Gut microbiome atlas model msp_0018: Lipopolysaccharide biosynthesis
Organism: Eisenbergiella massiliensis (metagenomic species pangenome msp_0018)
7 reactions.
The model file names no subsystems; reactions are grouped by the subsystem or pathway that their identifiers have in BiGG, VMH, KEGG or MetaCyc, so a group may be only a fragment of its pathway.

reaction | equation | compartment | EC | gene rule | PMID
3-Deoxy-D-manno-octulosonate-8-phosphate 8-phosphohydrolase | H2O + 3-Deoxy-D-manno-octulosonate8-phosphate → Phosphate + H+ + KDO | cytosol | 3.1.3.45 | - | -
CTP:3-deoxy-D-manno-octulosonate cytidylyltransferase | CTP + KDO → PPi + CMP-KDO | cytosol | 2.7.7.38 | - | -
sedoheptulose 7-phosphate isomerase | Sedoheptulose7-phosphate ⇌ D-Glycero-D-manno-heptose7-phosphate | cytosol | 5.-.-.- | - | -
D-glycero-D-manno-heptose 7-phosphate kinase | ATP + D-Glycero-D-manno-heptose7-phosphate → ADP + D-Glycero-D-manno-heptose1-7-bisphosphate | cytosol | 2.7.-.-, 2.7.1.- | - | -
D-glycero-D-manno-heptose 1,7-bisphosphate phosphatase | H2O + D-Glycero-D-manno-heptose1-7-bisphosphate → Phosphate + H+ + D-Glycero-D-manno-heptose1-phosphate | cytosol | 3.1.-.- | - | -
D-glycero-D-manno-hepose 1-phosphate adenyltransferase | ATP + D-Glycero-D-manno-heptose1-phosphate ⇌ PPi + ADP-D-glycero-D-manno-heptose | cytosol | 2.7.-.-, 2.7.7.- | - | -
UDP-3-O-(3-hydroxymyristoyl)glucosamine acyltransferase | UDP-3-O-(beta-hydroxymyristoyl)-D-glucosamine + HMA → H+ + UDP-2,3-bis(3-hydroxytetradecanoyl)glucosamine + ACP | cytosol | 2.3.1.- | - | -